Aeromonas_bestiarum_S9_bc9__testmultiplegenomes_RAST_fbamodel_SEED_model (TheMEMOLab/SalmonMicrobialGenomeAtlas_SMGA): Amino sugar and nucleotide sugar metabolism
Organism: Aeromonas bestiarum
14 reactions and 15 genes.
The model file names no subsystems; reactions are grouped by the subsystem or pathway that their identifiers have in BiGG, VMH, KEGG or MetaCyc, so a group may be only a fragment of its pathway.

1. phosphoenolpyruvate N acetyl D mannosamine C 1 carboxyvinyltransferase phosphate hydrolysing 2 carboxy 2 oxoethyl forming (rxn01316_c0), EC 2.5.1.56, 4.1.3.19
   H2O + Phosphoenolpyruvate + N-Acetyl-D-mannosamine → Phosphate + Neu5Ac  (cytosol_0)
   Genes: Aeromonas_bestiarum_S9_bc9__testmultiplegenomes.RAST.CDS.1817 or Aeromonas_bestiarum_S9_bc9__testmultiplegenomes.RAST.CDS.579

2. CTP N acetylneuraminate cytidylyltransferase (rxn00827_c0), EC 2.7.7.43
   CTP + Neu5Ac → PPi + H+ + CMP-N-acetylneuraminate  (cytosol_0)
   Genes: Aeromonas_bestiarum_S9_bc9__testmultiplegenomes.RAST.CDS.1816

3. UDP-N-acetylmuramate:NADP+ oxidoreductase (rxn02285_c0), EC 1.1.1.158, 1.3.1.98
   NADP + UDP-MurNAc ⇌ NADPH + H+ + UDP-N-acetylglucosamine enolpyruvate  (cytosol_0)
   Genes: Aeromonas_bestiarum_S9_bc9__testmultiplegenomes.RAST.CDS.3914

4. chitobiose N acetylglucosaminohydrolase (rxn00016_c0), EC 3.2.1.52
   H2O + Chitobiose → 2 N-Acetyl-D-glucosamine  (cytosol_0)
   Genes: Aeromonas_bestiarum_S9_bc9__testmultiplegenomes.RAST.CDS.381 or Aeromonas_bestiarum_S9_bc9__testmultiplegenomes.RAST.CDS.2022

5. ATP:N-acetyl-D-glucosamine 6-phosphotransferase (rxn00892_c0), EC 2.7.1.59
   ATP + N-Acetyl-D-glucosamine → ADP + H+ + N-Acetyl-D-glucosamine 6-phosphate  (cytosol_0)
   Genes: Aeromonas_bestiarum_S9_bc9__testmultiplegenomes.RAST.CDS.2363

6. N-Acetyl-D-glucosamine-6-phosphate amidohydrolase (rxn01484_c0), EC 3.5.1.25
   H2O + N-Acetyl-D-glucosamine 6-phosphate ⇌ Acetate + D-Glucosamine phosphate  (cytosol_0)
   Genes: Aeromonas_bestiarum_S9_bc9__testmultiplegenomes.RAST.CDS.2025 or Aeromonas_bestiarum_S9_bc9__testmultiplegenomes.RAST.CDS.2861

7. D glucosamine 6 phosphate aminohydrolase ketol isomerizing (rxn00552_c0), EC 3.5.99.6
   H2O + D-Glucosamine phosphate → NH3 + D-fructose-6-phosphate  (cytosol_0)
   Genes: Aeromonas_bestiarum_S9_bc9__testmultiplegenomes.RAST.CDS.2024

8. D-Glucosamine 1-phosphate 1,6-phosphomutase (rxn01485_c0), EC 5.4.2.10
   D-Glucosamine1-phosphate ⇌ D-Glucosamine phosphate  (cytosol_0)
   Genes: Aeromonas_bestiarum_S9_bc9__testmultiplegenomes.RAST.CDS.180

9. rxn07473 (rxn07473_c0), EC 1.1.1.305
   NAD + UDPglucuronate → NADH + CO2 + UDP-L-Ara4O  (cytosol_0)
   Genes: Aeromonas_bestiarum_S9_bc9__testmultiplegenomes.RAST.CDS.2676

10. rxn07474 (rxn07474_c0), EC 2.6.1.87, 2.6.1.92
   L-Glutamate + UDP-L-Ara4O ⇌ 2-Oxoglutarate + UDP-L-Ara4N  (cytosol_0)
   Genes: Aeromonas_bestiarum_S9_bc9__testmultiplegenomes.RAST.CDS.2674

11. rxn07475 (rxn07475_c0), EC 2.1.2.13
   10-Formyltetrahydrofolate + UDP-L-Ara4N ⇌ H+ + Tetrahydrofolate + UDP-L-Ara4FN  (cytosol_0)
   Genes: Aeromonas_bestiarum_S9_bc9__testmultiplegenomes.RAST.CDS.2676

12. Acetyl-CoA:D-glucosamine-1-phosphate N-acetyltransferase (rxn03638_c0), EC 2.3.1.157
   Acetyl-CoA + D-Glucosamine1-phosphate → CoA + H+ + N-Acetyl-D-glucosamine1-phosphate  (cytosol_0)
   Genes: Aeromonas_bestiarum_S9_bc9__testmultiplegenomes.RAST.CDS.3647 and Aeromonas_bestiarum_S9_bc9__testmultiplegenomes.RAST.CDS.3647

13. UTP:N-acetyl-alpha-D-glucosamine-1-phosphate uridylyltransferase (rxn00293_c0), EC 2.7.7.23
   UTP + N-Acetyl-D-glucosamine1-phosphate → PPi + UDP-N-acetylglucosamine  (cytosol_0)
   Genes: Aeromonas_bestiarum_S9_bc9__testmultiplegenomes.RAST.CDS.3647 and Aeromonas_bestiarum_S9_bc9__testmultiplegenomes.RAST.CDS.3647

14. Phosphoenolpyruvate UDP N acetyl D glucosamine 1 carboxyvinyl transferase (rxn00461_c0), EC 2.5.1.7
   UDP-N-acetylglucosamine + Phosphoenolpyruvate → Phosphate + UDP-N-acetylglucosamine enolpyruvate  (cytosol_0)
   Genes: Aeromonas_bestiarum_S9_bc9__testmultiplegenomes.RAST.CDS.4014

Genes: Aeromonas_bestiarum_S9_bc9__testmultiplegenomes.RAST.CDS.1816, Aeromonas_bestiarum_S9_bc9__testmultiplegenomes.RAST.CDS.2674, Aeromonas_bestiarum_S9_bc9__testmultiplegenomes.RAST.CDS.2025, Aeromonas_bestiarum_S9_bc9__testmultiplegenomes.RAST.CDS.2861, Aeromonas_bestiarum_S9_bc9__testmultiplegenomes.RAST.CDS.1817, Aeromonas_bestiarum_S9_bc9__testmultiplegenomes.RAST.CDS.579, Aeromonas_bestiarum_S9_bc9__testmultiplegenomes.RAST.CDS.2024, Aeromonas_bestiarum_S9_bc9__testmultiplegenomes.RAST.CDS.3914, Aeromonas_bestiarum_S9_bc9__testmultiplegenomes.RAST.CDS.4014, Aeromonas_bestiarum_S9_bc9__testmultiplegenomes.RAST.CDS.381, Aeromonas_bestiarum_S9_bc9__testmultiplegenomes.RAST.CDS.2022, Aeromonas_bestiarum_S9_bc9__testmultiplegenomes.RAST.CDS.2676, Aeromonas_bestiarum_S9_bc9__testmultiplegenomes.RAST.CDS.3647, Aeromonas_bestiarum_S9_bc9__testmultiplegenomes.RAST.CDS.2363, Aeromonas_bestiarum_S9_bc9__testmultiplegenomes.RAST.CDS.180